One subsystem of Path2Models BMID000000140894, a genome-scale metabolic model of Ignisphaera aggregans (strain DSM 17230 / JCM 13409 / AQ1.S1): 27 reactions and 34 genes.
The model assigns no subsystems; reactions are grouped by the KEGG pathway of their KEGG reaction, so a group may be only a fragment of its pathway. Arrows are two-way because the pipeline did not curate directions.

1. L-serine hydro-lyase [adding 1-C-(indol-3-yl)glycerol 3-phosphate; L-tryptophan and glyceraldehyde-3-phosphate-forming], EC 4.2.1.20
   H2O + D-glyceraldehyde 3-phosphate + L-tryptophan zwitterion ⇌ L-serine + (1S,2R)-1-C-(indol-3-yl)glycerol 3-phosphate(2-)  (intracellular)
   Genes: Igag_1712 or Igag_1716 or Igag_1717 or MetaCyc_GHAH_1759_MONOMER

2. (1S,2R)-1-C-(indol-3-yl)glycerol 3-phosphate D-glyceraldehyde-3-phosphate-lyase, EC 4.1.2.8, 4.2.1.20
   indole + D-glyceraldehyde 3-phosphate ⇌ (1S,2R)-1-C-(indol-3-yl)glycerol 3-phosphate(2-)  (intracellular)
   Genes: Igag_1717 or MetaCyc_GHAH_1759_MONOMER

3. 1-(2-Carboxyphenylamino)-1-deoxy-D-ribulose-5-phosphate carboxy-lyase(cyclizing), EC 4.1.1.48
   H(+) + 1-(2-carboxylatophenylamino)-1-deoxy-D-ribulose 5-phosphate(3-) ⇌ CO(2) + H2O + (1S,2R)-1-C-(indol-3-yl)glycerol 3-phosphate(2-)  (intracellular)
   Genes: Igag_1722 or MetaCyc_GHAH_1764_MONOMER

4. prephenate hydro-lyase (decarboxylating; phenylpyruvate-forming), EC 1.3.1.12, 4.2.1.51, 4.2.1.91
   H(+) + prephenate ⇌ CO(2) + H2O + keto-phenylpyruvate  (intracellular)
   Genes: Igag_0343 or MetaCyc_GHAH_359_MONOMER

5. L-arogenate hydro-lyase (decarboxylating; L-phenylalanine-forming), EC 4.2.1.51, 4.2.1.91
   H(+) + L-arogenate(1-) ⇌ CO(2) + H2O + L-phenylalanine  (intracellular)
   Genes: Igag_0343

6. L-Phenylalanine:2-oxoglutarate aminotransferase, EC 2.6.1.1, 2.6.1.24, 2.6.1.42, 2.6.1.5, 2.6.1.57, 2.6.1.58, 2.6.1.60, 2.6.1.7, 2.6.1.9
   2-oxoglutarate + L-phenylalanine ⇌ keto-phenylpyruvate + L-glutamate  (intracellular)
   Genes: Igag_1579 or Igag_0379 or MetaCyc_GHAH_395_MONOMER

7. L-tyrosine:2-oxoglutarate aminotransferase, EC 2.6.1.1, 2.6.1.5, 2.6.1.57, 2.6.1.9
   2-oxoglutarate + L-tyrosine zwitterion ⇌ 3-(4-hydroxyphenyl)pyruvate + L-glutamate  (intracellular)
   Genes: Igag_0379 or Igag_1579

8. L-Tyrosine:oxygen oxidoreductase (deaminating), EC 1.4.3.2
   H(+) + H2O + dioxygen + L-tyrosine zwitterion ⇌ H(+) + NH4(+) + 3-(4-hydroxyphenyl)pyruvate + hydrogen peroxide  (intracellular)
   Genes: Igag_0379 or Igag_1579

9. L-tyrosine:pyruvate aminotransferase, EC 2.6.1.58
   pyruvate + L-tyrosine zwitterion ⇌ 3-(4-hydroxyphenyl)pyruvate + L-alanine zwitterion  (intracellular)
   Genes: Igag_0379 or Igag_1579

10. L-phenylalanine:pyruvate aminotransferase, EC 2.6.1.58
   pyruvate + L-phenylalanine ⇌ keto-phenylpyruvate + L-alanine zwitterion  (intracellular)
   Genes: Igag_0379 or Igag_1579

11. L-phenylalanine:NAD+ oxidoreductase (deaminating), EC 1.4.1.20, 1.4.1.9
   H2O + NAD(+) + L-phenylalanine ⇌ H(+) + NADH(2-) + NH4(+) + keto-phenylpyruvate  (intracellular)
   Genes: Igag_0379 or Igag_1579

12. shikimate:NAD+ 3-oxidoreductase, EC 1.1.1.-, 1.1.1.25, 1.1.1.282
   H(+) + NADH(2-) + 3-Dehydroshikimate ⇌ shikimate + NAD(+)  (intracellular)
   Genes: Igag_1734

13. ATP:shikimate 3-phosphotransferase, EC 2.7.1.71
   H(+) + 3-phosphoshikimate + ADP ⇌ ATP + shikimate  (intracellular)
   Genes: Igag_1736 or MetaCyc_GHAH_1778_MONOMER

14. Shikimate:NADP+ 3-oxidoreductase, EC 1.1.1.25, 1.1.1.282
   H(+) + NADPH + 3-Dehydroshikimate ⇌ NADP(+) + shikimate  (intracellular)
   Genes: Igag_1734 or MetaCyc_GHAH_1776_MONOMER

15. Shikimate:pyrroloquinoline-quinone 3-oxidoreductase, EC 1.1.5.8, 1.1.99.25
   3-Dehydroshikimate + pyrroloquinoline quinol(3-) ⇌ pyrroloquinoline quinone + shikimate  (intracellular)
   Genes: Igag_1734

16. chorismate pyruvate-lyase (amino-accepting; anthranilate-forming), EC 4.1.3.27
   H(+) + anthranilate + H2O + pyruvate ⇌ NH4(+) + chorismate(2-)  (intracellular)
   Genes: Igag_1720 or Igag_1721

17. 5-O-(1-Carboxyvinyl)-3-phosphoshikimate phosphate-lyase (chorismate-forming), EC 4.2.3.5
   chorismate(2-) + phosphate ⇌ 5-O-(1-carboxylatovinyl)-3-phosphonatoshikimate  (intracellular)
   Genes: Igag_1735 or MetaCyc_GHAH_1777_MONOMER

18. Phosphoenolpyruvate:3-phosphoshikimate 5-O-(1-carboxyvinyl)-transferase, EC 2.5.1.19
   3-phosphoshikimate + phosphoenolpyruvate ⇌ 5-O-(1-carboxylatovinyl)-3-phosphonatoshikimate + phosphate  (intracellular)
   Genes: Igag_1737 or MetaCyc_GHAH_1779_MONOMER

19. Chorismate pyruvate-lyase (amino-accepting), EC 4.1.3.27
   H(+) + anthranilate + pyruvate + L-glutamate ⇌ chorismate(2-) + L-glutamine zwitterion  (intracellular)
   Genes: Igag_1720 or Igag_1721 or MetaCyc_GHAH_1762_MONOMER or MetaCyc_GHAH_1763_MONOMER

20. Chorismate pyruvatemutase, EC 5.4.99.5
   chorismate(2-) ⇌ prephenate  (intracellular)
   Genes: Igag_0343 or MetaCyc_GHAH_1773_MONOMER

21. L-Phenylalanine:oxygen oxidoreductase (deaminating), EC 1.4.3.2
   H2O + dioxygen + L-phenylalanine ⇌ NH4(+) + keto-phenylpyruvate + hydrogen peroxide  (intracellular)
   Genes: Igag_0379 or Igag_1579

22. L-serine hydro-lyase (adding indole; L-tryptophan-forming), EC 4.2.1.122, 4.2.1.20
   H2O + L-tryptophan zwitterion ⇌ indole + L-serine  (intracellular)
   Genes: Igag_1712 or Igag_1716 or Igag_1717 or MetaCyc_GHAH_1759_MONOMER

23. Phosphoenolpyruvate:D-erythrose-4-phosphate C-(1-carboxyvinyl)transferase (phosphate hydrolysing, 2-carboxy-2-oxoethyl-forming), EC 2.5.1.54, 4.1.2.15
   H2O + D-erythrose 4-phosphate(2-) + phosphoenolpyruvate ⇌ 7-phospho-2-dehydro-3-deoxy-D-arabino-heptonate + phosphate  (intracellular)
   Genes: Igag_1732 or MetaCyc_GHAH_1774_MONOMER

24. 2-Dehydro-3-deoxy-D-arabino-heptonate 7-phosphate phosphate-lyase (cyclyzing), EC 4.2.3.4, 4.6.1.3
   (-)-3-dehydroquinate + phosphate ⇌ 7-phospho-2-dehydro-3-deoxy-D-arabino-heptonate  (intracellular)
   Genes: Igag_1733 or MetaCyc_GHAH_1775_MONOMER

25. N-(5-Phospho-D-ribosyl)anthranilate:pyrophosphate phosphoribosyl-transferase, EC 2.4.2.18
   anthranilate + 5-phosphoribosyl diphosphate ⇌ diphosphate(3-) + N-(5-phosphonato-beta-D-ribosyl)anthranilate  (intracellular)
   Genes: Igag_1718 or MetaCyc_GHAH_1760_MONOMER

26. N-(5-Phospho-beta-D-ribosyl)anthranilate ketol-isomerase, EC 5.3.1.24
   N-(5-phosphonato-beta-D-ribosyl)anthranilate ⇌ 1-(2-carboxylatophenylamino)-1-deoxy-D-ribulose 5-phosphate(3-)  (intracellular)
   Genes: Igag_1719 or MetaCyc_GHAH_1761_MONOMER

27. 3-Dehydroquinate hydro-lyase, EC 4.2.1.10
   H2O + 3-Dehydroshikimate ⇌ (-)-3-dehydroquinate  (intracellular)
   Genes: Igag_1738 or MetaCyc_GHAH_1780_MONOMER

Subsystem: Phenylalanine, tyrosine and tryptophan biosynthesis